One subsystem of 2172536.3 (emmamglass/ProbioticsAndWomensHealth), a genome-scale metabolic model of Solilutibacter oculi: 3 reactions and 5 genes.
The model file names no subsystems; reactions are grouped by the subsystem or pathway that their identifiers have in BiGG, VMH, KEGG or MetaCyc, so a group may be only a fragment of its pathway.
Gene identifiers with a prefix, such as acm:AciX9_0202, appear to be sequence matches in KEGG and can belong to other species.

1. Sucrose Alpha-Glucohydrolase, EC 3.2.1.10, 3.2.1.20, 3.2.1.26
   H2O + Sucrose <=> D-Fructose + ALPHA-D-GLUCOSE  (cytosol)
   Genes: acm:AciX9_0202

2. 4-epimerase, EC 5.1.3.2
   UDP-glucose <=> UDP-galactose  (cytosol)
   Genes: lue:DCD74_04495 or oan:Oant_2573 or lue:DCD74_08425

3. ATP:D-tagatose-6-phosphate 1-phosphotransferase, EC 2.7.1.11, 2.7.1.144, 2.7.1.56
   D-Tagatose 6-phosphate + ATP <=> D-Tagatose 1,6-biphosphate + ADP + H+  (cytosol)
   Genes: lue:DCD74_12410

Subsystem: Galactose metabolism